# Pentose phosphate pathway - Campylobacter cuniculorum
KEGG pathway ccun00030
Organism: Campylobacter cuniculorum (Prokaryotes > Bacteria > Campylobacterota > Campylobacter)
Derived from the reference map by orthology, which does not show that the pathway is active here.
Class: Metabolism > Carbohydrate metabolism

Pentose phosphate pathway, non-oxidative phase, fructose-6P => ribose-5P (module M00007, complete in this genome)
1) D-Fructose 6-phosphate + D-Glyceraldehyde 3-phosphate <=> D-Erythrose 4-phosphate + D-Xylulose 5-phosphate (R01067, EC 2.2.1.1). Catalysed by transketolase: tkt (CCUN_1208).
2) D-Erythrose 4-phosphate + D-Fructose 6-phosphate <=> Sedoheptulose 7-phosphate + D-Glyceraldehyde 3-phosphate. Sedoheptulose 7-phosphate + D-Glyceraldehyde 3-phosphate <=> D-Erythrose 4-phosphate + D-Fructose 6-phosphate (R08575, EC 2.2.1.2). Catalysed by transaldolase: tal (CCUN_1807).
3) Sedoheptulose 7-phosphate + D-Glyceraldehyde 3-phosphate <=> D-Ribose 5-phosphate + D-Xylulose 5-phosphate (R01641, EC 2.2.1.1). Catalysed by transketolase: tkt.
4) D-Xylulose 5-phosphate <=> D-Ribulose 5-phosphate. D-Ribulose 5-phosphate <=> D-Xylulose 5-phosphate (R01529, EC 5.1.3.1). Catalysed by ribulose-phosphate 3-epimerase: rpe (CCUN_0396).
5) D-Ribulose 5-phosphate <=> D-Ribose 5-phosphate. D-Ribose 5-phosphate <=> D-Ribulose 5-phosphate (R01056, EC 5.3.1.6). Catalysed by ribose 5-phosphate isomerase B: rpiB (CCUN_0565).

Entner-Doudoroff pathway, glucose-6P => glyceraldehyde-3P + pyruvate (module M00008, complete in this genome)
1) beta-D-Glucose 6-phosphate => D-Glucono-1,5-lactone 6-phosphate. beta-D-Glucose 6-phosphate + NADP+ <=> D-Glucono-1,5-lactone 6-phosphate + NADPH + H+ (R02736, EC 1.1.1.363, 1.1.1.49). Catalysed by glucose-6-phosphate 1-dehydrogenase: zwf (CCUN_0849).
2) D-Glucono-1,5-lactone 6-phosphate => 6-Phospho-D-gluconate. D-Glucono-1,5-lactone 6-phosphate + H2O <=> 6-Phospho-D-gluconate (R02035, EC 3.1.1.31). Catalysed by 6-phosphogluconolactonase: pgl (CCUN_0850).
3) 6-Phospho-D-gluconate => 2-Dehydro-3-deoxy-6-phospho-D-gluconate. 6-Phospho-D-gluconate <=> 2-Dehydro-3-deoxy-6-phospho-D-gluconate + H2O (R02036, EC 4.2.1.12). Catalysed by phosphogluconate dehydratase: edd (CCUN_0848).
4) 2-Dehydro-3-deoxy-6-phospho-D-gluconate <=> D-Glyceraldehyde 3-phosphate + Pyruvate (R05605, EC 4.1.2.14). Catalysed by 2-dehydro-3-deoxyphosphogluconate aldolase / (4S)-4-hydroxy-2-oxoglutarate aldolase: eda (CCUN_0847).

Pentose phosphate pathway (Pentose phosphate cycle) (module M00004, partly present)
1) beta-D-Glucose 6-phosphate => D-Glucono-1,5-lactone 6-phosphate. Reaction R02736 (zwf), as in step 1 of module M00008. Alternatively: beta-D-Glucose 6-phosphate + NAD+ <=> D-Glucono-1,5-lactone 6-phosphate + NADH + H+ (R10907, EC 1.1.1.363). Catalysed by glucose-6-phosphate 1-dehydrogenase: zwf.
2) D-Glucono-1,5-lactone 6-phosphate => 6-Phospho-D-gluconate. Reaction R02035 (pgl), as in step 2 of module M00008.
3) 6-Phospho-D-gluconate => D-Ribulose 5-phosphate. Reaction R01528 or R10221. No gene is listed for this step.
4) D-Ribulose 5-phosphate <=> D-Xylulose 5-phosphate. Reaction R01529 (rpe), as in step 4 of module M00007.
5) From the product of step 3: D-Ribulose 5-phosphate <=> D-Ribose 5-phosphate. Reaction R01056 (rpiB), as in step 5 of module M00007.
6) D-Ribose 5-phosphate + D-Xylulose 5-phosphate <=> Sedoheptulose 7-phosphate + D-Glyceraldehyde 3-phosphate. Reaction R01641 (tkt), as in step 3 of module M00007.
7) Sedoheptulose 7-phosphate + D-Glyceraldehyde 3-phosphate <=> D-Erythrose 4-phosphate + D-Fructose 6-phosphate. Reaction R08575 (tal), as in step 2 of module M00007.
8) D-Erythrose 4-phosphate + D-Xylulose 5-phosphate <=> D-Fructose 6-phosphate + D-Glyceraldehyde 3-phosphate. Reaction R01067 (tkt), as in step 1 of module M00007.
9) D-Fructose 6-phosphate <=> alpha-D-Glucose 6-phosphate. alpha-D-Glucose 6-phosphate <=> D-Fructose 6-phosphate (R13199, EC 5.3.1.9). Catalysed by glucose-6-phosphate isomerase: pgi (CCUN_0053), pgiB (CCUN_0852).
10) alpha-D-Glucose 6-phosphate <=> beta-D-Glucose 6-phosphate (R02739, EC 5.3.1.9). Catalysed by glucose-6-phosphate isomerase: pgi, pgiB.

Further reactions
- D-Fructose 1,6-bisphosphate <=> D-Glyceraldehyde 3-phosphate. D-Fructose 1,6-bisphosphate <=> Glycerone phosphate + D-Glyceraldehyde 3-phosphate (R01068, EC 4.1.2.13). Catalysed by fructose-bisphosphate aldolase, class II: fbaA (CCUN_0605).
- D-Ribose 5-phosphate <=> 5-Phospho-alpha-D-ribose 1-diphosphate. ATP + D-Ribose 5-phosphate <=> AMP + 5-Phospho-alpha-D-ribose 1-diphosphate (R01049, EC 2.7.6.1). Catalysed by ribose-phosphate pyrophosphokinase: prs (CCUN_1071).
- D-Fructose 1,6-bisphosphate => D-Fructose 6-phosphate. D-Fructose 1,6-bisphosphate + H2O <=> D-Fructose 6-phosphate + Orthophosphate (R00762, EC 3.1.3.11). Catalysed by fructose-1,6-bisphosphatase I: fbp (CCUN_1025).
- alpha-D-Glucose 6-phosphate <=> beta-D-Fructose 6-phosphate (R02740, EC 5.3.1.9). Catalysed by glucose-6-phosphate isomerase: pgi, pgiB.
- alpha-D-Ribose 1-phosphate <=> D-Ribose 5-phosphate (R01057, EC 5.4.2.2). Catalysed by phosphomannomutase / phosphoglucomutase: CCUN_0552.

Modules complete in this genome
- PRPP biosynthesis, ribose-5P => PRPP (M00005)
- Pentose phosphate pathway, non-oxidative phase, fructose-6P => ribose-5P (M00007)
- Entner-Doudoroff pathway, glucose-6P => glyceraldehyde-3P + pyruvate (M00008)
